Pathway: D-Amino acid metabolism - Flagellimonas cixiensis
KEGG pathway fcx00470
Organism: Flagellimonas cixiensis (Prokaryotes > Bacteria > Bacteroidota > Flagellimonas)
Genes are placed on KEGG's reference pathway by orthology. The organism may not use every step.
Only part of this genome's gene assignments is listed here.
Class: Metabolism > Metabolism of other amino acids

## Reactions
* L-Alanine <=> D-Alanine (R00401, EC 5.1.1.1). Catalysed by alanine racemase: alr (ABT310_05940).
* D-Glutamate => UDP-N-acetylmuramoyl-L-alanyl-D-glutamate. ATP + UDP-N-acetylmuramoyl-L-alanine + D-Glutamate <=> ADP + Orthophosphate + UDP-N-acetylmuramoyl-L-alanyl-D-glutamate (R02783, EC 6.3.2.9). Catalysed by UDP-N-acetylmuramoylalanine--D-glutamate ligase: murD (ABT310_09665).
* L-Glutamate <=> D-Glutamate (R00260, EC 5.1.1.3). Catalysed by glutamate racemase: murI (ABT310_09245).
* LL-2,6-Diaminoheptanedioate <=> meso-2,6-Diaminoheptanedioate (R02735, EC 5.1.1.7). Catalysed by diaminopimelate epimerase: dapF (ABT310_00035).
* meso-2,6-Diaminoheptanedioate => L-Lysine. meso-2,6-Diaminoheptanedioate <=> L-Lysine + CO2 (R00451, EC 4.1.1.20). Catalysed by diaminopimelate decarboxylase: lysA (ABT310_01675).
